Acetyl-CoA biosynthesis in Vreelandella subterranea

Class: Metabolic intermediate biosynthesis. Proteins placed by automatic annotation (unreviewed entries).

Sub-pathway: acetyl-CoA from acetate
Step 1 of 2: acetate kinase (EC 2.7.2.1). Genes: ackA (SAMN04487958_104247, A0A1H9T8N6)
  acetate + ATP = acetyl phosphate + ADP [RHEA:11352]
Step 2 of 2: phosphate acetyltransferase (EC 2.3.1.8). Genes: SAMN04487958_104246 (A0A1H9T8E0)
  acetyl-CoA + phosphate = acetyl phosphate + CoA [RHEA:19521]
